KDO(2)-lipid A biosynthesis in Denitrobaculum tricleocarpae

Class: Glycolipid biosynthesis. Proteins placed by automatic annotation (unreviewed entries).

Other members. Genes: acpP (FKG95_11020, A0A545TTY3)
